EMBL GEMs Segniliparus rugosus ATCC BAA 974: Cysteine Metabolism
Organism: Segniliparus rugosus ATCC BAA 974
8 reactions and 13 genes.
The model file names no subsystems; reactions are grouped by the subsystem or pathway that their identifiers have in BiGG, VMH, KEGG or MetaCyc, so a group may be only a fragment of its pathway.

1. Alanyl aminopeptidase (cys-gly), EC 3.4.13.18
   Cys-Gly + H2O -> L-Cysteine + Glycine  (cytosol)
   Genes: WP_007470463.1 or WP_007470890.1

2. Cysteine synthase  Thiosulfate, EC 2.5.1.47, 2.5.1.49, 4.2.99.8
   O-Acetyl-L-serine + Reduced thioredoxin + Thiosulfate <-> Acetate + L-Cysteine + H+ + Sulfite + Oxidized thioredoxin  (cytosol)

3. Sulfate adenyltransferase, EC 2.7.7.4
   ATP + GTP + H2O + Sulfate -> Adenosine 5'-phosphosulfate + GDP + Phosphate + Diphosphate  (cytosol)
   Genes: WP_007469958.1 or (WP_021029967.1 and WP_040584570.1)

4. Adenylyl-sulfate kinase, EC 2.7.1.25
   Adenosine 5'-phosphosulfate + ATP -> ADP + H+ + 3'-Phosphoadenylyl sulfate  (cytosol)
   Genes: WP_021029967.1 and WP_040584570.1

5. Phosphoadenylyl-sulfate reductase (thioredoxin), EC 1.8.4.8
   3'-Phosphoadenylyl sulfate + Reduced thioredoxin -> 2 H+ + Adenosine 3',5'-bisphosphate + Sulfite + Oxidized thioredoxin  (cytosol)
   Genes: WP_007471067.1 or WP_007472436.1

6. 3',5'-bisphosphate nucleotidase, EC 3.1.3.7
   H2O + Adenosine 3',5'-bisphosphate -> AMP + Phosphate  (cytosol)
   Genes: WP_007471593.1

7. Serine O-acetyltransferase, EC 2.3.1.30
   Acetyl-CoA + L-Serine <-> O-Acetyl-L-serine + CoA  (cytosol)
   Genes: WP_007470694.1 or WP_051357299.1

8. Cysteine synthase, EC 2.5.1.65
   O-Acetyl-L-serine + Hydrogen sulfide -> Acetate + L-Cysteine + H+  (cytosol)
   Genes: WP_007467478.1 or WP_007467675.1 or WP_007470696.1